MapMan bin: Secondary metabolism > phenolics > flavonoid biosynthesis > anthocyanidins > anthocyanidin reductase
Species: Elaeis guineensis
Database: MapMan bin assignment (PLAZA 5.0)
Identifier: 9.2.2.10.3
Parent bin: Secondary metabolism > phenolics > flavonoid biosynthesis > anthocyanidins

Genes assigned to this bin (1):
- p5.00_sc01479_p0001
